Organism: Beta vulgaris
Source: MapMan bin assignment (PLAZA 5.0)

Component MED2/MED29/MED32 (5):
EL10Ac9g21088 EL10Ac1g02225 EL10Ac8g18726 EL10Ac9g21097 EL10Ac7g17776

Component MED3/MED27 (1):
EL10Ac9g21147

Component MED5/MED24/MED33 (2):
EL10Ac7g17204, EL10Ac3g06327

Component MED14 (1):
EL10Ac4g09148

Component MED15 (1):
EL10Ac2g02702

Component MED16 (1):
EL10Ac8g20345

Component MED23 (1):
EL10Ac6g14152

MapMan bin: RNA biosynthesis > RNA polymerase II-dependent transcription > transcription co-activation > MEDIATOR complex > tail module
Identifier: 15.3.4.4.3
Parent bin: RNA biosynthesis > RNA polymerase II-dependent transcription > transcription co-activation > MEDIATOR complex
Child terms with annotated genes: RNA biosynthesis > RNA polymerase II-dependent transcription > transcription co-activation > MEDIATOR complex > tail module > component MED2/MED29/MED32 (5); RNA biosynthesis > RNA polymerase II-dependent transcription > transcription co-activation > MEDIATOR complex > tail module > component MED3/MED27 (1); RNA biosynthesis > RNA polymerase II-dependent transcription > transcription co-activation > MEDIATOR complex > tail module > component MED5/MED24/MED33 (2); RNA biosynthesis > RNA polymerase II-dependent transcription > transcription co-activation > MEDIATOR complex > tail module > component MED14 (1); RNA biosynthesis > RNA polymerase II-dependent transcription > transcription co-activation > MEDIATOR complex > tail module > component MED15 (1); RNA biosynthesis > RNA polymerase II-dependent transcription > transcription co-activation > MEDIATOR complex > tail module > component MED16 (1); RNA biosynthesis > RNA polymerase II-dependent transcription > transcription co-activation > MEDIATOR complex > tail module > component MED23 (1)
